Seita.9G524200 targets
Setaria italica, PlantRegMap

Method: promoter motif matches that lie in conserved elements or pass the FunTFBS conservation filter

Targets with a functional binding site (FunTFBS) (16):
Seita.1G103600, Seita.1G176100, Seita.2G011700, Seita.3G306500, Seita.4G120300, Seita.5G038900, Seita.5G080800, Seita.5G109800, Seita.5G215600, Seita.6G026500, Seita.6G164200, Seita.8G126400, Seita.9G146600, Seita.9G289700, Seita.9G489600, Seita.9G538400

Targets with a motif in a conserved element (56):
Seita.1G149200, Seita.1G208600, Seita.1G299400, Seita.1G325200, Seita.1G331800, Seita.1G354900, Seita.2G008400, Seita.2G169500, Seita.2G177300, Seita.2G196700, Seita.2G347300, Seita.3G049700, Seita.3G051000, Seita.3G055700, Seita.3G100600, Seita.3G111800, Seita.3G295900, Seita.3G377900, Seita.3G409500, Seita.4G000600, Seita.4G006100, Seita.4G056000, Seita.5G048900, Seita.5G192400, Seita.5G192600,
Seita.5G302100, Seita.5G307900, Seita.5G316200, Seita.5G316300, Seita.5G340200, Seita.6G086100, Seita.7G002600, Seita.7G110700, Seita.7G216000, Seita.7G265500, Seita.7G324500, Seita.8G002500, Seita.8G037500, Seita.8G059100, Seita.8G120900, Seita.8G209400, Seita.8G221100, Seita.9G019100, Seita.9G072400, Seita.9G105400, Seita.9G217200, Seita.9G257100, Seita.9G449200, Seita.9G465500, Seita.9G482300,
Seita.9G490100, Seita.9G515800, Seita.J008400, Seita.J015000, Seita.J017600, Seita.J018600
